Riboflavin biosynthesis in Porphyromonas macacae

Class: Cofactor biosynthesis. Proteins placed by automatic annotation (unreviewed entries).

Sub-pathway: 2-hydroxy-3-oxobutyl phosphate from D-ribulose 5-phosphate
Step 1 of 1: 3,4-dihydroxy-2-butanone-4-phosphate synthase (EC 4.1.99.12). Genes: ribB (HQ47_06425, A0A0A2E8E8)
  D-ribulose 5-phosphate = (2S)-2-hydroxy-3-oxobutyl phosphate + formate + H(+) [RHEA:18457]
Step 1 of 1: 3,4-dihydroxy-2-butanone-4-phosphate synthase (EC 4.1.99.12); GTP cyclohydrolase II (EC 3.5.4.25). Genes: ribBA (HQ47_05575, A0A0A2E5I4)
  D-ribulose 5-phosphate = (2S)-2-hydroxy-3-oxobutyl phosphate + formate + H(+) [RHEA:18457]
  GTP + 4 H2O = 2,5-diamino-6-hydroxy-4-(5-phosphoribosylamino)-pyrimidine + formate + 2 phosphate + 3 H(+) [RHEA:23704]

Sub-pathway: 5-amino-6-(D-ribitylamino)uracil from GTP
Step 2 of 4: diaminohydroxyphosphoribosylaminopyrimidine deaminase (EC 3.5.4.26); 5-amino-6-(5-phosphoribosylamino)uracil reductase (EC 1.1.1.193). Genes: HQ47_06170 (A0A0A2E578)
  2,5-diamino-6-hydroxy-4-(5-phosphoribosylamino)-pyrimidine + H2O + H(+) = 5-amino-6-(5-phospho-D-ribosylamino)uracil + NH4(+) [RHEA:21868]
  5-amino-6-(5-phospho-D-ribitylamino)uracil + NADP(+) = 5-amino-6-(5-phospho-D-ribosylamino)uracil + NADPH + H(+) [RHEA:17845]

Sub-pathway: riboflavin from 2-hydroxy-3-oxobutyl phosphate and 5-amino-6-(D-ribitylamino)uracil
Step 1 of 2: 6,7-dimethyl-8-ribityllumazine synthase (EC 2.5.1.78). Genes: ribH (HQ47_05010, A0A0A2E9W4)
  (2S)-2-hydroxy-3-oxobutyl phosphate + 5-amino-6-(D-ribitylamino)uracil = 6,7-dimethyl-8-(1-D-ribityl)lumazine + phosphate + 2 H2O + H(+) [RHEA:26152]
